# Glycine, serine and threonine metabolism - Mycolicibacter sinensis
KEGG pathway mjd00260
Organism: Mycolicibacter sinensis (Prokaryotes > Bacteria > Actinomycetota > Mycolicibacter)
The steps and any description are KEGG's general ones. This genome's genes are matched to them by orthology.
Class: Metabolism > Amino acid metabolism

[Threonine biosynthesis, aspartate => homoserine => threonine (module M00018, complete in this genome)]
(1) L-Aspartate => 4-Phospho-L-aspartate. ATP + L-Aspartate <=> ADP + 4-Phospho-L-aspartate (R00480, EC 2.7.2.4). Catalysed by aspartate kinase: ask (JDM601_3991).
(2) 4-Phospho-L-aspartate => L-Aspartate 4-semialdehyde. L-Aspartate 4-semialdehyde + Orthophosphate + NADP+ <=> 4-Phospho-L-aspartate + NADPH + H+ (R02291, EC 1.2.1.11). Catalysed by aspartate-semialdehyde dehydrogenase: asd (JDM601_3990).
(3) L-Aspartate 4-semialdehyde <=> L-Homoserine. L-Homoserine + NAD+ <=> L-Aspartate 4-semialdehyde + NADH + H+ (R01773, EC 1.1.1.3). Catalysed by homoserine dehydrogenase: thrA (JDM601_1293). Alternatively: L-Homoserine + NADP+ <=> L-Aspartate 4-semialdehyde + NADPH + H+ (R01775, EC 1.1.1.3). Catalysed by homoserine dehydrogenase: thrA.
(4) L-Homoserine => O-Phospho-L-homoserine. ATP + L-Homoserine <=> ADP + O-Phospho-L-homoserine (R01771, EC 2.7.1.39). Catalysed by homoserine kinase: thrB (JDM601_1295).
(5) O-Phospho-L-homoserine => L-Threonine. O-Phospho-L-homoserine + H2O <=> L-Threonine + Orthophosphate (R01466, EC 4.2.3.1). Catalysed by threonine synthase: thrC (JDM601_1294).

[Ectoine biosynthesis, aspartate => ectoine (module M00033, complete in this genome)]
(1) L-Aspartate => 4-Phospho-L-aspartate. Reaction R00480 (ask), as in step 1 of module M00018.
(2) 4-Phospho-L-aspartate => L-Aspartate 4-semialdehyde. Reaction R02291 (asd), as in step 2 of module M00018.
(3) L-Aspartate 4-semialdehyde => L-2,4-Diaminobutanoate. L-Glutamate + L-Aspartate 4-semialdehyde <=> 2-Oxoglutarate + L-2,4-Diaminobutanoate (R06977, EC 2.6.1.76). Catalysed by diaminobutyrate-2-oxoglutarate transaminase: argD (JDM601_2698).
(4) L-2,4-Diaminobutanoate => N(gamma)-Acetyldiaminobutyrate. L-2,4-Diaminobutanoate + Acetyl-CoA <=> N(gamma)-Acetyldiaminobutyrate + CoA (R06978, EC 2.3.1.178). Catalysed by L-2,4-diaminobutyric acid acetyltransferase: JDM601_2697.
(5) N(gamma)-Acetyldiaminobutyrate => Ectoine. N(gamma)-Acetyldiaminobutyrate <=> H2O + Ectoine (R06979, EC 4.2.1.108). Catalysed by L-ectoine synthase: JDM601_2699.

[Serine biosynthesis, glycerate-3P => serine (module M00020, complete in this genome)]
(1) 3-Phospho-D-glycerate <=> 3-Phosphonooxypyruvate. 3-Phospho-D-glycerate + NAD+ <=> 3-Phosphonooxypyruvate + NADH + H+ (R01513, EC 1.1.1.95). Catalysed by D-3-phosphoglycerate dehydrogenase / 2-oxoglutarate reductase: serA1 (JDM601_2718).
(2) 3-Phosphonooxypyruvate <=> O-Phospho-L-serine. O-Phospho-L-serine + 2-Oxoglutarate <=> 3-Phosphonooxypyruvate + L-Glutamate (R04173, EC 2.6.1.52). Catalysed by phosphoserine aminotransferase: serC (JDM601_0810).
(3) O-Phospho-L-serine => L-Serine. O-Phospho-L-serine + H2O <=> L-Serine + Orthophosphate (R00582, EC 3.1.3.3). Catalysed by phosphoserine phosphatase: serB2 (JDM601_2770).

[Glycine cleavage system (module M00621, complete in this genome)]
(1) Glycine + Lipoylprotein <=> [Protein]-S8-aminomethyldihydrolipoyllysine + CO2 (R03425, EC 1.4.4.2). Catalysed by glycine cleavage system P protein (glycine dehydrogenase): gcvB (JDM601_1926).
(2) [Protein]-S8-aminomethyldihydrolipoyllysine + Tetrahydrofolate <=> Dihydrolipoylprotein + 5,10-Methylenetetrahydrofolate + Ammonia (R04125, EC 2.1.2.10). Catalysed by glycine cleavage system T protein (aminomethyltransferase): gcvT (JDM601_1692).
(3) Dihydrolipoylprotein => Lipoylprotein. Dihydrolipoylprotein + NAD+ <=> Lipoylprotein + NADH + H+ (R03815, EC 1.8.1.4). Catalysed by dihydrolipoyl dehydrogenase: lpd (JDM601_0450).
(4) From the substrate of step 2: Glycine + Tetrahydrofolate => Ammonia + 5,10-Methylenetetrahydrofolate. Glycine + Tetrahydrofolate + NAD+ <=> 5,10-Methylenetetrahydrofolate + Ammonia + CO2 + NADH + H+ (R01221, EC 1.4.1.27). Catalysed by glycine cleavage system P protein (glycine dehydrogenase): gcvB; dihydrolipoyl dehydrogenase: lpd; glycine cleavage system T protein (aminomethyltransferase): gcvT; glycine cleavage system H protein: gcvH (JDM601_1921).

[Further reactions]
- Glycine <=> L-Serine. 5,10-Methylenetetrahydrofolate + Glycine + H2O <=> Tetrahydrofolate + L-Serine (R00945, EC 2.1.2.1). Catalysed by glycine hydroxymethyltransferase: glyA (JDM601_1039).
- L-Serine => Pyruvate. L-Serine <=> Pyruvate + Ammonia (R00220, EC 4.3.1.19). Catalysed by threonine dehydratase: ilvA (JDM601_2169).
- L-Serine + L-Homocysteine => L-Cystathionine. L-Serine + L-Homocysteine <=> L-Cystathionine + H2O (R01290, EC 4.2.1.22). Catalysed by cystathionine beta-synthase: cbs (JDM601_1023).
- Ectoine => 5-Hydroxyectoine. Ectoine + 2-Oxoglutarate + Oxygen <=> 5-Hydroxyectoine + Succinate + CO2 (R08050, EC 1.14.11.55). Catalysed by ectoine hydroxylase: JDM601_2700.
- L-Threonine => 2-Oxobutanoate. L-Threonine <=> 2-Oxobutanoate + Ammonia (R00996, EC 4.3.1.19). Catalysed by threonine dehydratase: ilvA.
- L-Serine => L-Cysteine. L-Serine + Hydrogen sulfide <=> L-Cysteine + H2O (R00891, EC 4.2.1.22). Catalysed by cystathionine beta-synthase: cbs.
- L-Serine => Phosphatidylserine. CDP-diacylglycerol + L-Serine <=> CMP + Phosphatidylserine (R01800, EC 2.7.8.8). Catalysed by CDP-diacylglycerol---serine O-phosphatidyltransferase: pssA (JDM601_0420).
- L-Serine => L-Tryptophan. L-Serine + Indoleglycerol phosphate <=> L-Tryptophan + D-Glyceraldehyde 3-phosphate + H2O (R02722, EC 4.2.1.20). Catalysed by tryptophan synthase alpha chain: trpA (JDM601_2131); tryptophan synthase beta chain: trpB (JDM601_2132).
- D-Glycerate => 2-Phospho-D-glycerate. D-Glycerate + ATP <=> 2-Phospho-D-glycerate + ADP (R08572, EC 2.7.1.165). Catalysed by glycerate 2-kinase: JDM601_1698.
- 2-Phospho-D-glycerate <=> 3-Phospho-D-glycerate (R01518, EC 5.4.2.11). Catalysed by 2,3-bisphosphoglycerate-dependent phosphoglycerate mutase: gpmA (JDM601_0477).

[Modules complete in this genome]
- Serine biosynthesis, glycerate-3P => serine (M00020)
- Ectoine biosynthesis, aspartate => ectoine (M00033)
- Threonine biosynthesis, aspartate => homoserine => threonine (M00018)
- Glycine cleavage system (M00621)
